# Cornified envelope formation - Enhydra lutris kenyoni (northern sea otter)
KEGG pathway elk04382
Organism: Enhydra lutris kenyoni (northern sea otter) (Eukaryotes > Animals > Mammals > Carnivora)
The steps and any description are KEGG's general ones. This genome's genes are matched to them by orthology.
Class: Organismal Systems > Development and regeneration

Interactions and regulation (reference wiring, genes placed by orthology):
  Ultra-long-chain omega-hydroxy fatty acid binds the complex of 111140485 [KRT2] group (111140485 [KRT2], 111157718 [KRT2], 111157719 [KRT2], 111157720 [KRT2], 111157721 [KRT2], 111157753 [KRT2], 111157757 [KRT2], 111157758 [KRT2], 111157782 [KRT2], 111157784 [KRT2], 111157796 [KRT2], 111157797 [KRT2], 111157798 [KRT2], 111157799 [KRT2], 111157800 [KRT2], 111157803 [KRT2], 111157804 [KRT2], 111157809 [KRT2], 111157811 [KRT2], 111157812 [KRT2], 111157813 [KRT2], 111157820 [KRT2], 111157827 [KRT2], 111157833 [KRT2], 111157835 [KRT2], 111157837 [KRT2], 111157838 [KRT2], 111157865 [KRT2], 111157969 [KRT2]) + 111142636 [DSG1] group (111142636 [DSG1], 111142408 [DSG2], 111142623 [DSG3], 111142720 [DSG4]).

Genes:
  111141782: serine palmitoyltransferase 3 [K00654; EC 2.3.1.50]
  111148513: serine palmitoyltransferase 2 [K00654; EC 2.3.1.50]
  111153496: serine palmitoyltransferase 1-like [K00654; EC 2.3.1.50]
  111145657: ceramide glucosyltransferase [K00720; EC 2.4.1.80]
  GBA1 (111138892): glucosylceramidase isoform X1 [K01201; EC 3.2.1.45]
  111152580: furin isoform X1 [K01349; EC 3.4.21.75]
  111149415: calpain-1 catalytic subunit [K01367; EC 3.4.22.52]
  111151732: bleomycin hydrolase [K01372; EC 3.4.22.40]
  111154708: protein-arginine deiminase type-1 [K01481; EC 3.5.3.15]
  111154748: protein-arginine deiminase type-2 [K01481; EC 3.5.3.15]
  111154766: LOW QUALITY PROTEIN: protein-arginine deiminase type-3 [K01481; EC 3.5.3.15]
  PADI6 (111154864): protein-arginine deiminase type-6 [K01481; EC 3.5.3.15]
  111142184: histidine ammonia-lyase [K01745; EC 4.3.1.3]
  111153735: serine/threonine-protein phosphatase 2A 65 kDa regulatory subunit A beta isoform isoform X1 [K03456]
  111160772: serine/threonine-protein phosphatase 2A 65 kDa regulatory subunit A alpha isoform isoform X1 [K03456]
  111144887: serine/threonine-protein phosphatase 2A 55 kDa regulatory subunit B delta isoform [K04354]
  111149174: protein phosphatase 2, regulatory subunit B, gamma [K04354]
  111154409: serine/threonine-protein phosphatase 2A 55 kDa regulatory subunit B alpha isoform isoform X1 [K04354]
  111156936: serine/threonine-protein phosphatase 2A 55 kDa regulatory subunit B beta isoform isoform X1 [K04354]
  111141024: serine/threonine-protein phosphatase 2A catalytic subunit alpha isoform [K04382; EC 3.1.3.16]
  111144543: serine/threonine-protein phosphatase 2A catalytic subunit beta isoform [K04382; EC 3.1.3.16]
  111143736: caspase-14 [K04401; EC 3.4.22.-]
  111154250: 3-ketodihydrosphingosine reductase [K04708; EC 1.1.1.102]
  111159568: protein-glutamine gamma-glutamyltransferase K isoform X1 [K05619; EC 2.3.2.13]
  111141770: protein-glutamine gamma-glutamyltransferase E [K05620; EC 2.3.2.13]
  111161522: protein-glutamine gamma-glutamyltransferase 5 [K05622; EC 2.3.2.13]
  ABCA12 (111141847): ATP-binding cassette sub-family A member 12 isoform X1 [K05646]
  TJP1 (111152592): tight junction protein ZO-1 isoform X1 [K05701]
  111142578: claudin-5 [K06087]
  111143502: claudin-19 [K06087]
  111144622: claudin-22-like [K06087]
  111144623: putative claudin-24 [K06087]
  111144642: claudin-23 [K06087]
  111145574: claudin-15 isoform X1 [K06087]
  111145911: claudin-4 [K06087]
  111146188: claudin-3 [K06087]
  111147025: claudin-10 isoform X1 [K06087]
  111147062: LOW QUALITY PROTEIN: claudin-16 [K06087]
  CLDN12 (111147329): claudin-12 [K06087]
  111150697: claudin-1 isoform X1 [K06087]
  111151865: claudin-11 [K06087]
  CLDN25 (111154012): putative claudin-25 [K06087]
  111155137: claudin-18 isoform X1 [K06087]
  111155806: claudin-8 [K06087]
  111155821: claudin-14 [K06087]
  111155829: claudin-17 [K06087]
  111156182: claudin-6 [K06087]
  111156184: LOW QUALITY PROTEIN: claudin-9 [K06087]
  111157088: claudin-34 [K06087]
  111158680: claudin-20 [K06087]
  111161122: claudin-7 isoform X1 [K06087]
  111161308: claudin-2 [K06087]
  111155304: occludin [K06088]
  111142203: collagen alpha-3(IV) chain [K06237]
  111143029: collagen alpha-4(IV) chain [K06237]
  111146901: collagen alpha-1(IV) chain [K06237]
  111147037: collagen alpha-2(IV) chain [K06237]
  111161271: collagen alpha-5(IV) chain [K06237]
  111161277: collagen alpha-6(IV) chain [K06237]
  111141516: laminin, alpha 3/5 [K06240]
  111142476: laminin, alpha 3/5 [K06240]
  111162354: laminin, beta 3 [K06244]
  111150870: laminin, gamma 2 [K06246]
  111144193: integrin alpha-6 isoform X1 [K06485]
  111160262: integrin beta-4 [K06525]
  111142636: desmoglein 1 [K07596]
  111142408: desmoglein 2 [K07597]
  111142623: desmoglein 3 [K07598]
  111142720: desmoglein 4 [K07599]
  111142564: desmocollin 1 [K07600]
  111145089: collagen type XVII alpha [K07603]
  111151256: keratin, type I cytoskeletal 10 isoform X1 [K07604]
  111151257: keratin, type I cytoskeletal 12 [K07604]
  111151266: keratin, type I cuticular Ha7-like [K07604]
  111151277: keratin, type I cytoskeletal 40 [K07604]
  111151278: keratin, type I cuticular Ha1 isoform X1 [K07604]
  111151282: keratin, type I cuticular Ha4-like [K07604]
  111151283: keratin, type I cuticular Ha1 [K07604]
  111151301: keratin, type I cytoskeletal 14 [K07604]
  111151303: keratin, type I cytoskeletal 16 [K07604]
  111151304: keratin, type I cytoskeletal 17 [K07604]
  111151313: keratin, type I cytoskeletal 15 isoform X1 [K07604]
  111151314: keratin, type I cytoskeletal 13 [K07604]
  111151334: keratin, type I cytoskeletal 24 isoform X1 [K07604]
  111151355: keratin, type I cytoskeletal 42 [K07604]
  111151360: keratin, type I cuticular Ha6 [K07604]
  111151367: keratin, type I cuticular Ha5 [K07604]
  111151400: keratin, type I cytoskeletal 25 isoform X1 [K07604]
  111151402: keratin, type I cuticular Ha2 [K07604]
  111151424: keratin, type I cytoskeletal 27 [K07604]
  111151443: keratin, type I cytoskeletal 28 isoform X1 [K07604]
  111151485: keratin, type I cuticular Ha8-like [K07604]
  111151486: keratin, type I cuticular Ha8-like [K07604]
  111151487: keratin, type I cytoskeletal 9 [K07604]
  111151494: keratin, type I cytoskeletal 26 [K07604]
  111151540: keratin, type I cytoskeletal 39 [K07604]
  111151721: keratin, type I cytoskeletal 23 isoform X1 [K07604]
  111151812: keratin, type I cytoskeletal 20 [K07604]
  111157876: keratin, type I cytoskeletal 18 [K07604]
  111140485: keratin, type II cytoskeletal 6A [K07605]
  111157718: keratin, type II cytoskeletal 7 [K07605]
  111157719: keratin, type II cuticular Hb4 [K07605]
  111157720: keratin, type II cuticular Hb5 isoform X1 [K07605]
  111157721: keratin, type II cuticular Hb5-like [K07605]
  111157753: keratin, type II cuticular Hb1-like [K07605]
  111157757: keratin, type II cytoskeletal 3-like [K07605]
  111157758: keratin, type II cytoskeletal 3-like [K07605]
  111157782: keratin, type II cytoskeletal 5 [K07605]
  111157784: keratin, type II cytoskeletal 3 isoform X1 [K07605]
  111157796: keratin, type II cytoskeletal 1 [K07605]
  111157797: keratin, type II cytoskeletal 72 isoform X1 [K07605]
  111157798: keratin, type II cytoskeletal 74 [K07605]
  111157799: keratin, type II cytoskeletal 73 [K07605]
  111157800: keratin, type II cytoskeletal 2 epidermal [K07605]
  111157803: keratin, type II cytoskeletal 2 oral-like isoform X1 [K07605]
  111157804: keratin, type II cytoskeletal 8 [K07605]
  111157809: keratin, type II cytoskeletal 1b-like [K07605]
  111157811: keratin, type II cytoskeletal 5-like [K07605]
  111157812: keratin, type II cytoskeletal 75 [K07605]
  111157813: keratin, type II cytoskeletal 71 [K07605]
  111157820: keratin, type II cuticular Hb2 [K07605]
  111157827: keratin, type II cytoskeletal 4 isoform X1 [K07605]
  111157833: keratin, type II cuticular Hb1 isoform X1 [K07605]
  111157835: keratin, type II microfibrillar, component 7C [K07605]
  111157837: keratin, type II cytoskeletal 79 [K07605]
  111157838: keratin, type II cuticular Hb6 [K07605]
  111157865: keratin, type II cytoskeletal 78 [K07605]
  111157969: keratin, type II cytoskeletal 80 isoform X1 [K07605]
  111161187: arachidonate 12-lipoxygenase (R-type) [K08021; EC 1.13.11.-]
  PRSS8 (111162276): prostasin isoform X1 [K08664; EC 3.4.21.-]
  ST14 (111153753): suppressor of tumorigenicity 14 protein [K08670; EC 3.4.21.109]
  111152599: proprotein convertase subtilisin/kexin type 6 isoform X1 [K08672; EC 3.4.21.-]
  111152645: bifunctional epoxide hydrolase 2 isoform X1 [K08726; EC 3.3.2.10, 3.1.3.76]
  111143819: long-chain fatty acid transport protein 1 [K08745; EC 6.2.1.-]
  111146371: long-chain fatty acid transport protein 4 [K08745; EC 6.2.1.-]
  JUP (111151683): junction plakoglobin [K10056]
  ELOVL1 (111143031): elongation of very long chain fatty acids protein 1 isoform X1 [K10247; EC 2.3.1.199]
  ELOVL4 (111147687): elongation of very long chain fatty acids protein 4 [K10249; EC 2.3.1.199]
  DSP (111156714): desmoplakin isoform X1 [K10381]
  111152327: dystonin [K10382]
  111160371: envoplakin [K10383]
  111161989: filaggrin [K10384]
  111156065: periplakin [K10386]
  111151134: plakophilin 1 [K10387]
  111146639: plectin [K10388]
  PPP2R3A (111155025): serine/threonine-protein phosphatase 2A regulatory subunit B'' subunit alpha isoform X1 [K11583]
  111157091: serine/threonine-protein phosphatase 2A regulatory subunit B'' subunit beta [K11583]
  111159912: serine/threonine-protein phosphatase 2A regulatory subunit B'' subunit gamma isoform X1 [K11583]
  111147753: serine/threonine-protein phosphatase 2A 56 kDa regulatory subunit delta isoform isoform X1 [K11584]
  111148624: serine/threonine-protein phosphatase 2A 56 kDa regulatory subunit gamma isoform isoform X1 [K11584]
  111149986: serine/threonine-protein phosphatase 2A 56 kDa regulatory subunit beta isoform isoform X1 [K11584]
  111150668: serine/threonine-protein phosphatase 2A 56 kDa regulatory subunit alpha isoform [K11584]
  111160383: serine/threonine-protein phosphatase 2A 56 kDa regulatory subunit epsilon isoform isoform X1 [K11584]
  111161331: plakophilin 2 [K12642]
  ABHD5 (111159069): LOW QUALITY PROTEIN: 1-acylglycerol-3-phosphate O-acyltransferase ABHD5 [K13699; EC 2.3.1.51]
  111144059: collagen type VII alpha [K16628]
  PNPLA1 (111152378): patatin-like phospholipase domain-containing protein 1 isoform X1 [K16813; EC 2.3.1.296]
  111146278: non-lysosomal glucosylceramidase isoform X1 [K17108; EC 3.2.1.45]
  111155621: protein S100-A10-like [K17274]
  111162004: protein S100-A10 [K17274]
  111143780: cytochrome P450 4F22 isoform X1 [K17731; EC 1.14.14.177]
  111140481: trichohyalin [K18626]
  ALOXE3 (111161151): hydroperoxide isomerase ALOXE3 [K18684; EC 4.2.1.152, 5.4.4.7]
  111139057: protein S100-A8 [K21127]
  111144355: epoxide hydrolase 3 [K22368; EC 3.3.2.10]
  111152389: corneodesmosin [K23457]
  111161990: hornerin [K23757]
  111138920: protein S100-A1 [K23758]
  111139029: protein S100-A2 [K23759]
  111138805: protein S100-A3 [K23760]
  111139061: protein S100-A4 [K23761]
  111139060: protein S100-A5 [K23762]
  111138938: protein S100-A6 [K23764]
  111138793: protein S100-A12 [K23766]
  111138990: protein S100-A16 [K23768]
  111161948: trichohyalin-like protein 1 [K23769]
  111160227: short-chain dehydrogenase/reductase family 9C member 7 [K24425; EC 1.1.1.-]
  111147939: retroviral-like aspartic protease 1 [K24552; EC 3.4.23.-]
  111152682: ceramide synthase 3 isoform X1 [K24622; EC 2.3.1.297, 2.3.1.298]
  111161939: involucrin [K28330]
  111161985: LOW QUALITY PROTEIN: small proline-rich protein 4 [K28331]
  111161987: late cornified envelope protein [K28332]
  111154678: kazrin [K28344]
  111150065: plakophilin 3 [K28841]
